MapMan bin: Polyamine metabolism > spermidine biosynthesis > spermine synthase
Species: Trochodendron aralioides
Database: MapMan bin assignment (PLAZA 5.0)
Identifier: 8.2.3
Parent bin: Polyamine metabolism > spermidine biosynthesis

Genes assigned to this bin (4):
TAR636G0118, TAR375G0456, TAR375G0410, TAR629G0878
